Proteasomal Pup-dependent pathway in Actinomadura rubteroloni

Class: Protein degradation. Proteins placed by automatic annotation (unreviewed entries).

Other members. Genes: prcA (BTM25_56280, A0A2P4UAZ2), prcB_1 (BTM25_56290, A0A2P4UAZ4), pup (BTM25_56310, A0A2P4UAZ5), pafA (BTM25_56270, A0A2P4UB01), prcB_2 (BTM25_57270, A0A2P4UB85)
